pyrimidine deoxyribonucleotides de novo biosynthesis III in Desmarestia herbacea
Subsystem of 16bestgem Desmarestia herbacea MALE, a genome-scale metabolic model of Desmarestia herbacea. It holds 7 reactions and 51 genes.

- CDP + a reduced thioredoxin → dCDP + an oxidized thioredoxin + H2O in the cytosol. ribonucleoside-diphosphate reductase activity, thioredoxin disulfide as acceptor, encoded by (D_herbacea_M_contig24_6445_1) or (D_herbacea_M_contig103_513_1) or (D_herbacea_M_contig107_722_1 and D_herbacea_M_contig85_15380_1 and D_herbacea_M_contig503_12003_1 and D_herbacea_M_contig755_14642_1) or (D_herbacea_M_contig48_11507_1) or (D_herbacea_M_contig107_722_1) or (D_herbacea_M_contig755_14642_1) or (D_herbacea_M_contig128_1826_1) or (D_herbacea_M_contig85_15380_1) or (D_herbacea_M_contig5_11895_1) or (D_herbacea_M_contig503_12002_1) or (D_herbacea_M_contig503_12003_1) or (D_herbacea_M_contig107_724_1) or (D_herbacea_M_contig128_1826_1 and D_herbacea_M_contig503_12002_1) or (D_herbacea_M_contig107_722_1 and D_herbacea_M_contig85_15380_1) or (D_herbacea_M_contig107_723_1).
- ATP + dCDP → ADP + dCTP in the cytosol. nucleoside diphosphate kinase, encoded by (D_herbacea_M_contig5_11907_1 and D_herbacea_M_contig372_9581_1) or (D_herbacea_M_contig2_4855_1) or (D_herbacea_M_contig85_15380_1) or (D_herbacea_M_contig217_5760_1) or (D_herbacea_M_contig372_9581_1) or (D_herbacea_M_contig5_11907_1) or (D_herbacea_M_contig143_2584_1) or (D_herbacea_M_contig38_9689_1) or (D_herbacea_M_contig125_1720_1) or (D_herbacea_M_contig298_7952_1 and D_herbacea_M_contig343_9076_1) or (D_herbacea_M_contig107_722_1) or (D_herbacea_M_contig107_722_1 and D_herbacea_M_contig85_15380_1) or (D_herbacea_M_contig755_14642_1) or (D_herbacea_M_contig343_9076_1) or (D_herbacea_M_contig298_7952_1) or (D_herbacea_M_contig107_724_1) or (D_herbacea_M_contig225_6031_1) or (D_herbacea_M_contig416_10547_1) or (D_herbacea_M_contig503_12003_1) or (D_herbacea_M_contig107_722_1 and D_herbacea_M_contig85_15380_1 and D_herbacea_M_contig503_12003_1 and D_herbacea_M_contig755_14642_1) or (D_herbacea_M_contig11_917_1) or (D_herbacea_M_contig1_43_1) or (D_herbacea_M_contig107_723_1).
- ATP + dTMP → ADP + dTDP in the cytosol. ATP:dTMP phosphotransferase, encoded by (D_herbacea_M_contig9_15693_1) or (D_herbacea_M_contig22_5902_1).
- ATP + dTDP → dTTP + ADP in the cytosol. nucleoside diphosphate kinase, encoded by (D_herbacea_M_contig85_15380_1) or (D_herbacea_M_contig2_4855_1) or (D_herbacea_M_contig217_5760_1) or (D_herbacea_M_contig372_9581_1) or (D_herbacea_M_contig5_11907_1) or (D_herbacea_M_contig143_2584_1) or (D_herbacea_M_contig38_9689_1) or (D_herbacea_M_contig125_1720_1) or (D_herbacea_M_contig298_7952_1 and D_herbacea_M_contig343_9076_1) or (D_herbacea_M_contig107_722_1) or (D_herbacea_M_contig343_9076_1) or (D_herbacea_M_contig298_7952_1) or (D_herbacea_M_contig107_724_1) or (D_herbacea_M_contig225_6031_1) or (D_herbacea_M_contig416_10547_1) or (D_herbacea_M_contig755_14642_1) or (D_herbacea_M_contig107_722_1 and D_herbacea_M_contig85_15380_1) or (D_herbacea_M_contig107_722_1 and D_herbacea_M_contig85_15380_1 and D_herbacea_M_contig503_12003_1 and D_herbacea_M_contig755_14642_1) or (D_herbacea_M_contig5_11907_1 and D_herbacea_M_contig372_9581_1) or (D_herbacea_M_contig503_12003_1) or (D_herbacea_M_contig11_917_1) or (D_herbacea_M_contig1_43_1) or (D_herbacea_M_contig107_723_1).
- UDP + a reduced thioredoxin → dUDP + an oxidized thioredoxin + H2O in the cytosol. ribonucleoside-diphosphate reductase activity, thioredoxin disulfide as acceptor, encoded by (D_herbacea_M_contig128_1826_1) or (D_herbacea_M_contig107_724_1) or (D_herbacea_M_contig103_513_1) or (D_herbacea_M_contig755_14642_1) or (D_herbacea_M_contig5_11895_1) or (D_herbacea_M_contig85_15380_1) or (D_herbacea_M_contig24_6445_1) or (D_herbacea_M_contig107_722_1) or (D_herbacea_M_contig48_11507_1) or (D_herbacea_M_contig107_722_1 and D_herbacea_M_contig85_15380_1 and D_herbacea_M_contig503_12003_1 and D_herbacea_M_contig755_14642_1) or (D_herbacea_M_contig128_1826_1 and D_herbacea_M_contig503_12002_1) or (D_herbacea_M_contig107_722_1 and D_herbacea_M_contig85_15380_1) or (D_herbacea_M_contig503_12002_1) or (D_herbacea_M_contig503_12003_1) or (D_herbacea_M_contig107_723_1).
- ATP + dUDP → ADP + dUTP in the cytosol. nucleoside diphosphate kinase, encoded by (D_herbacea_M_contig125_1720_1) or (D_herbacea_M_contig343_9076_1) or (D_herbacea_M_contig107_722_1) or (D_herbacea_M_contig2_4855_1) or (D_herbacea_M_contig298_7952_1) or (D_herbacea_M_contig38_9689_1) or (D_herbacea_M_contig217_5760_1) or (D_herbacea_M_contig107_724_1) or (D_herbacea_M_contig85_15380_1) or (D_herbacea_M_contig5_11907_1) or (D_herbacea_M_contig225_6031_1) or (D_herbacea_M_contig416_10547_1) or (D_herbacea_M_contig755_14642_1) or (D_herbacea_M_contig143_2584_1) or (D_herbacea_M_contig372_9581_1) or (D_herbacea_M_contig107_722_1 and D_herbacea_M_contig85_15380_1) or (D_herbacea_M_contig107_722_1 and D_herbacea_M_contig85_15380_1 and D_herbacea_M_contig503_12003_1 and D_herbacea_M_contig755_14642_1) or (D_herbacea_M_contig5_11907_1 and D_herbacea_M_contig372_9581_1) or (D_herbacea_M_contig298_7952_1 and D_herbacea_M_contig343_9076_1) or (D_herbacea_M_contig503_12003_1) or (D_herbacea_M_contig11_917_1) or (D_herbacea_M_contig1_43_1) or (D_herbacea_M_contig107_723_1).
- dUTP + H2O → H+ + dUMP + diphosphate in the cytosol. nucleotide diphosphatase, encoded by (D_herbacea_M_contig152_3046_1) or (D_herbacea_M_contig77_14738_1) or (D_herbacea_M_contig58_12980_1) or (D_herbacea_M_contig350_9219_1) or (D_herbacea_M_contig209_5441_1) or (D_herbacea_M_contig61_13441_1) or (D_herbacea_M_contig208_5418_1) or (D_herbacea_M_contig183_4335_1) or (D_herbacea_M_contig197_4747_1) or (D_herbacea_M_contig197_4748_1) or (D_herbacea_M_contig344_9078_1) or (D_herbacea_M_contig3_8058_1) or (D_herbacea_M_contig252_6769_1) or (D_herbacea_M_contig152_3045_1) or (D_herbacea_M_contig45_11081_1) or (D_herbacea_M_contig74_14536_1) or (D_herbacea_M_contig197_4746_1 and D_herbacea_M_contig197_4747_1) or (D_herbacea_M_contig152_3045_1 and D_herbacea_M_contig152_3046_1) or (D_herbacea_M_contig74_14536_1 and D_herbacea_M_contig74_14537_1) or (D_herbacea_M_contig21_5514_1) or (D_herbacea_M_contig236_6385_1) or (D_herbacea_M_contig30_8180_1) or (D_herbacea_M_contig31_8387_1) or (D_herbacea_M_contig104_595_1) or (D_herbacea_M_contig330_8886_1).